# Protein translocation > nucleus > nucleocytoplasmic transport > nuclear pore complex (NPC) > linker subcomplex > scaffold nucleoporin (NUP93)

Organism: Cenchrus purpureus
Source: MapMan bin assignment (PLAZA 5.0)

Genes assigned to this bin (3):
- GWHGAORA027542
- GWHGAORA055953
- GWHGAORA055968

Identifier: 23.5.1.1.3.1
Parent bin: Protein translocation > nucleus > nucleocytoplasmic transport > nuclear pore complex (NPC) > linker subcomplex
